Organism: Digitaria exilis
Source: MapMan bin assignment (PLAZA 5.0)

Genes assigned to this bin (17):
Dexi2B01G0006530, Dexi9A01G0004250, Dexi9A01G0004280, Dexi9A01G0004300, Dexi9A01G0004310, Dexi9A01G0004320, Dexi9B01G0003930, Dexi9B01G0003940, Dexi9B01G0003990, Dexi9B01G0004000, Dexi9B01G0004010, Dexi9B01G0004020, DexiUA01G0017000, DexiUA01G0017010, DexiUA01G0017060, DexiUA01G0017070, DexiUA01G0017080

MapMan bin: Cell wall organisation > pectin > modification and degradation > polygalacturonase activities > polygalacturonase (QRT2)
Identifier: 21.3.5.1.1
Parent bin: Cell wall organisation > pectin > modification and degradation > polygalacturonase activities
